Selenocysteinyl-tRNA(Sec) biosynthesis in Corynebacterium occultum

Class: Aminoacyl-tRNA biosynthesis. Proteins placed by automatic annotation (unreviewed entries).

Sub-pathway: L-seryl-tRNA(Sec) from L-serine and tRNA(Sec)
Step 1 of 1: serine--tRNA ligase (EC 6.1.1.11). Genes: serS (COCCU_13265, A0A6B8VSI2)
  tRNA(Sec) + L-serine + ATP = L-seryl-tRNA(Sec) + AMP + diphosphate + H(+) [RHEA:42580]
  tRNA(Ser) + L-serine + ATP = L-seryl-tRNA(Ser) + AMP + diphosphate + H(+) [RHEA:12292]
